Organism: Muriicola soli. Proteins placed by automatic annotation (unreviewed entries).

Sub-pathway: N(2)-acetyl-L-ornithine from L-glutamate
Step 2 of 4: acetylglutamate kinase (EC 2.7.2.8). Genes: argB (EQY75_11225, A0A411EBE0)
  N-acetyl-L-glutamate + ATP = N-acetyl-L-glutamyl 5-phosphate + ADP [RHEA:14629]
Step 3 of 4: N-acetyl-gamma-glutamyl-phosphate reductase (EC 1.2.1.38). Genes: argC (EQY75_11205, A0A411EBD2)
  N-acetyl-L-glutamate 5-semialdehyde + phosphate + NADP(+) = N-acetyl-L-glutamyl 5-phosphate + NADPH + H(+) [RHEA:21588]

Sub-pathway: carbamoyl phosphate from bicarbonate
Step 1 of 1: carbamoyl-phosphate synthase (glutamine-hydrolyzing) (EC 6.3.5.5). Genes: carA (EQY75_10035, A0A411EAT1)
  hydrogencarbonate + L-glutamine + 2 ATP + H2O = carbamoyl phosphate + L-glutamate + 2 ADP + phosphate + 2 H(+) [RHEA:18633]
  L-glutamine + H2O = L-glutamate + NH4(+) [RHEA:15889]

Sub-pathway: L-arginine from L-ornithine and carbamoyl phosphate
Step 3 of 3: argininosuccinate lyase (EC 4.3.2.1). Genes: argH (EQY75_11235, A0A411EC14)
  2-(N(omega)-L-arginino)succinate = fumarate + L-arginine [RHEA:24020]

Not placed at a step:
Member: N-succinylornithine carbamoyltransferase (EC 2.1.3.11). Genes: argF' (EQY75_11220, A0A411EBY1)
  N(2)-succinyl-L-ornithine + carbamoyl phosphate = N(2)-succinyl-L-citrulline + phosphate + H(+) [RHEA:25884]
Other members. Genes: EQY75_11200 (A0A411EC82)

Pathway: L-arginine biosynthesis (amino-acid biosynthesis) in Muriicola soli.
